Organism: Falsiroseomonas bella. Proteins placed by automatic annotation (unreviewed entries).

Sub-pathway: L-histidine from 5-phospho-alpha-D-ribose 1-diphosphate
Step 1 of 9: ATP phosphoribosyltransferase (EC 2.4.2.17). Genes: hisG (DFH01_18335, A0A317FDD2)
  1-(5-phospho-beta-D-ribosyl)-ATP + diphosphate = 5-phospho-alpha-D-ribose 1-diphosphate + ATP [RHEA:18473]
Step 2 of 9: phosphoribosyl-ATP diphosphatase (EC 3.6.1.31). Genes: hisE (DFH01_04420, A0A317FP99)
  1-(5-phospho-beta-D-ribosyl)-ATP + H2O = 1-(5-phospho-beta-D-ribosyl)-5'-AMP + diphosphate + H(+) [RHEA:22828]
Step 3 of 9: phosphoribosyl-AMP cyclohydrolase (EC 3.5.4.19); phosphoribosyl-ATP diphosphatase (EC 3.6.1.31). Genes: hisI (DFH01_19695, A0A317FBE1)
  1-(5-phospho-beta-D-ribosyl)-5'-AMP + H2O = 1-(5-phospho-beta-D-ribosyl)-5-[(5-phospho-beta-D-ribosylamino)methylideneamino]imidazole-4-carboxamide [RHEA:20049]
  1-(5-phospho-beta-D-ribosyl)-ATP + H2O = 1-(5-phospho-beta-D-ribosyl)-5'-AMP + diphosphate + H(+) [RHEA:22828]
Step 4 of 9: 1-(5-phosphoribosyl)-5-[(5-phosphoribosylamino)methylideneamino]imidazole-4-carboxamide isomerase (EC 5.3.1.16). Genes: hisA (DFH01_05095, A0A317FKM0)
  1-(5-phospho-beta-D-ribosyl)-5-[(5-phospho-beta-D-ribosylamino)methylideneamino]imidazole-4-carboxamide = 5-[(5-phospho-1-deoxy-D-ribulos-1-ylimino)methylamino]-1-(5-phospho-beta-D-ribosyl)imidazole-4-carboxamide [RHEA:15469]
Step 5 of 9: imidazole glycerol-phosphate synthase (EC 4.3.2.10). Genes: hisF (DFH01_04415, A0A317FHQ0)
  5-[(5-phospho-1-deoxy-D-ribulos-1-ylimino)methylamino]-1-(5-phospho-beta-D-ribosyl)imidazole-4-carboxamide + L-glutamine = D-erythro-1-(imidazol-4-yl)glycerol 3-phosphate + 5-amino-1-(5-phospho-beta-D-ribosyl)imidazole-4-carboxamide + L-glutamate + H(+) [RHEA:24793]
Step 5 of 9: imidazole glycerol-phosphate synthase (EC 4.3.2.10); glutaminase (EC 3.5.1.2). Genes: hisH (DFH01_05085, A0A317FIR0)
  5-[(5-phospho-1-deoxy-D-ribulos-1-ylimino)methylamino]-1-(5-phospho-beta-D-ribosyl)imidazole-4-carboxamide + L-glutamine = D-erythro-1-(imidazol-4-yl)glycerol 3-phosphate + 5-amino-1-(5-phospho-beta-D-ribosyl)imidazole-4-carboxamide + L-glutamate + H(+) [RHEA:24793]
  L-glutamine + H2O = L-glutamate + NH4(+) [RHEA:15889]
Step 6 of 9: imidazoleglycerol-phosphate dehydratase (EC 4.2.1.19). Genes: hisB (DFH01_05075, A0A317FHT2)
  D-erythro-1-(imidazol-4-yl)glycerol 3-phosphate = 3-(imidazol-4-yl)-2-oxopropyl phosphate + H2O [RHEA:11040]
Step 7 of 9: histidinol-phosphate transaminase (EC 2.6.1.9). Genes: hisC (DFH01_07645, A0A317FKL7)
  L-histidinol phosphate + 2-oxoglutarate = 3-(imidazol-4-yl)-2-oxopropyl phosphate + L-glutamate [RHEA:23744]
Step 8 of 9: histidinol-phosphatase (EC 3.1.3.15). Genes: hisN (DFH01_03605, A0A317FHX6)
  L-histidinol phosphate + H2O = L-histidinol + phosphate [RHEA:14465]
Step 9 of 9: histidinol dehydrogenase (EC 1.1.1.23). Genes: hisD (DFH01_18340, A0A317FC20)
  L-histidinol + 2 NAD(+) + H2O = L-histidine + 2 NADH + 3 H(+) [RHEA:20641]

Not placed at a step:
Other members. Genes: hisZ (DFH01_16400, A0A317FC90)

Pathway: L-histidine biosynthesis (amino-acid biosynthesis) in Falsiroseomonas bella.
